Photosystem I in Pseudalgibacter alginicilyticus HZ22

Genome GCF_001310225.1 (Bacteroidota); 2 of 17 orthologous groups present.

- Ycf3, Photosystem I assembly protein Ycf3, contains TPR repeats (COG5713): APS56_RS08600 (WP_054731285.1, 459 aa)
- Ycf37, Photosystem I assembly protein Ycf37, contains TPR repeats (COG5714): APS56_RS10635 (WP_054727915.1, 453 aa), APS56_RS11530 (WP_054728245.1, 280 aa), APS56_RS11540 (WP_054728249.1, 249 aa), APS56_RS12750 (WP_054728885.1, 671 aa), APS56_RS14815 (WP_054730047.1, 691 aa)
Not found in this genome: PsaA (COG5701), PsaB (COG5702), PsaC (COG5703), PsaD (COG5704), PsaE (COG5705), PsaF (COG5706), PsaI (COG5707), PsaJ (COG5708), PsaK (COG5709), PsaL (COG5710), PsaM (COG5711), Ycf4 (COG5712), Ycf33 (COG5715), LHCA5 (COG5743), PsaX (COG5745)
